# Taurine and hypotaurine metabolism - Corynebacterium jeddahense
KEGG pathway cjh00430
Organism: Corynebacterium jeddahense (Prokaryotes > Bacteria > Actinomycetota > Corynebacterium)
Genes are placed on KEGG's reference pathway by orthology. The organism may not use every step.
Only part of this genome's gene assignments is listed here.
Class: Metabolism > Metabolism of other amino acids

Phosphate acetyltransferase-acetate kinase pathway, acetyl-CoA => acetate (module M00579, complete in this genome)
1) Acetyl-CoA <=> Acetyl phosphate. Acetyl-CoA + Orthophosphate <=> CoA + Acetyl phosphate (R00230, EC 2.3.1.8). Catalysed by phosphate acetyltransferase: pta (CJEDD_10665).
2) Acetyl phosphate <=> Acetate. ATP + Acetate <=> ADP + Acetyl phosphate (R00315, EC 2.7.2.1). Catalysed by acetate kinase: ackA (CJEDD_10660).

Modules complete in this genome
* Phosphate acetyltransferase-acetate kinase pathway, acetyl-CoA => acetate (M00579)
